Organism: Aquilegia oxysepala
Source: MapMan bin assignment (PLAZA 5.0)

Genes assigned to this bin (1):
- Aqoxy2G03363

MapMan bin: Multi-process regulation > circadian clock system > circadian clock regulator (TIC)
Identifier: 27.1.7
Parent bin: Multi-process regulation > circadian clock system
